EMBL GEMs Halobacillus kuroshimensis DSM 18393: Folate Metabolism
Organism: Halobacillus kuroshimensis DSM 18393
10 reactions and 12 genes.
The model file names no subsystems; reactions are grouped by the subsystem or pathway that their identifiers have in BiGG, VMH, KEGG or MetaCyc, so a group may be only a fragment of its pathway.

1. Alkaline phosphatase  Dihydroneopterin, EC 3.1.3.1
   2-Amino-4-hydroxy-6-(erythro-1,2,3-trihydroxypropyl)dihydropteridine triphosphate + 3 H2O => Dihydroneopterin + 2 H+ + 3 Phosphate  (cytosol)
   Genes: WP_027956274.1 or WP_035532274.1

2. Dihydrofolate reductase
   7,8-Dihydrofolate + NADP+ <=> NADPH + Folate  (cytosol)
   Genes: WP_027954364.1

3. Glycolaldehyde dehydrogenase, EC 1.2.1.21
   Glycolaldehyde + H2O + NAD+ => Glycolate + 2 H+ + NADH  (cytosol)
   Genes: WP_027955837.1 or WP_027956843.1 or WP_035531159.1

4. 2-amino-4-hydroxy-6-hydroxymethyldihydropteridine diphosphokinase
   ATP + 2 Amino 4 hydroxy 6 hydroxymethyl 7 8 dihydropteridine => AMP + H+ + 2 Amino 4 hydroxy 6 hydroxymethyl 7 8 dihydropteridine diphosphate  (cytosol)
   Genes: WP_027953456.1

5. Dihydropteroate synthase, EC 2.5.1.15
   4-Aminobenzoate + 2 Amino 4 hydroxy 6 hydroxymethyl 7 8 dihydropteridine diphosphate => Dihydropteroate + Diphosphate  (cytosol)
   Genes: WP_035531097.1

6. Methylenetetrahydrofolate dehydrogenase (NADP), EC 1.5.1.5
   5,10-Methylenetetrahydrofolate + NADP+ <=> 5,10-Methenyltetrahydrofolate + NADPH  (cytosol)
   Genes: WP_027955440.1

7. Methenyltetrahydrofolate cyclohydrolase, EC 3.5.4.9
   H2O + 5,10-Methenyltetrahydrofolate <=> 10-Formyltetrahydrofolate + H+  (cytosol)
   Genes: WP_027954367.1 or WP_027955440.1

8. Formyltetrahydrofolate deformylase, EC 3.5.1.10
   10-Formyltetrahydrofolate + H2O => Formate + H+ + 5,6,7,8-Tetrahydrofolate  (cytosol)
   Genes: WP_027956139.1

9. Formate-tetrahydrofolate ligase, EC 6.3.4.3
   ATP + Formate + 5,6,7,8-Tetrahydrofolate => 10-Formyltetrahydrofolate + ADP + Phosphate  (cytosol)
   Genes: WP_027954367.1 or WP_027955440.1

10. 5 10 methylenetetrahydrofolatereductase  NADPH, EC 1.5.1.20
   2 H+ + 5,10-Methylenetetrahydrofolate + NADPH => 5-Methyltetrahydrofolate + NADP+  (cytosol)
   Genes: WP_027953273.1

Genes: WP_027956274.1, WP_035532274.1, WP_027954364.1, WP_035531097.1, WP_027956139.1, WP_027954367.1, WP_027955440.1, WP_027955837.1, WP_027956843.1, WP_035531159.1, WP_027953456.1, WP_027953273.1